MapMan bin: Cell cycle organisation > DNA replication > maturation > ribonuclease H2 complex > subunit C
Species: Secale cereale
Database: MapMan bin assignment (PLAZA 5.0)
Identifier: 13.2.4.1.3
Parent bin: Cell cycle organisation > DNA replication > maturation > ribonuclease H2 complex

Genes assigned to this bin (2):
- GWHGASIY031353
- GWHGASIY031355
